redox > ascorbate and glutathione > ascorbate > GME
Physcomitrium patens, MapMan bin assignment (MapMan 3, cosmoss V1.6)

Identifier: 21.2.1.1
Parent bin: redox > ascorbate and glutathione > ascorbate

Genes assigned to this bin (4):
- Pp1s98_250V6.1
- Pp1s237_14V6.1
- Pp1s171_56V6.1
- Pp1s171_56V6.2
